Organism: Pedobacter westerhofensis. Proteins placed by automatic annotation (unreviewed entries).

Member: glycine hydroxymethyltransferase (EC 2.1.2.1). Genes: glyA (SAMN06265348_103206, A0A521C4E2)
  (6R)-5,10-methylene-5,6,7,8-tetrahydrofolate + glycine + H2O = (6S)-5,6,7,8-tetrahydrofolate + L-serine [RHEA:15481]
Member: methylenetetrahydrofolate reductase (NADH) (EC 1.5.1.54); methylenetetrahydrofolate reductase [NAD(P)H] (EC 1.5.1.20). Genes: SAMN06265348_103153 (A0A521C1H1)
  (6S)-5-methyl-5,6,7,8-tetrahydrofolate + NAD(+) = (6R)-5,10-methylene-5,6,7,8-tetrahydrofolate + NADH + H(+) [RHEA:19821]
Member: methenyltetrahydrofolate cyclohydrolase (EC 3.5.4.9); methylenetetrahydrofolate dehydrogenase (NADP(+)) (EC 1.5.1.5). Genes: folD (SAMN06265348_112106, A0A521FGT0)
  (6R)-5,10-methenyltetrahydrofolate + H2O = (6R)-10-formyltetrahydrofolate + H(+) [RHEA:23700]
  (6R)-5,10-methylene-5,6,7,8-tetrahydrofolate + NADP(+) = (6R)-5,10-methenyltetrahydrofolate + NADPH [RHEA:22812]

Pathway: tetrahydrofolate interconversion (one-carbon metabolism) in Pedobacter westerhofensis.
